Pathway: Chagas disease - Rousettus aegyptiacus (Egyptian rousette)
KEGG pathway ray05142
Organism: Rousettus aegyptiacus (Egyptian rousette) (Eukaryotes > Animals > Mammals > Chiroptera)
Derived from the reference map by orthology, which does not show that the pathway is active here.
Class: Human Diseases > Infectious disease: parasitic

Interactions and regulation (reference wiring, genes placed by orthology)
TLR4 indirectly activates TICAM1.
TICAM1 indirectly induces expression of IFNB1, CCL5 and 107519955 [CCL2].
IFNG activates IFNGR1/IFNGR2.
IFNGR1/IFNGR2 indirectly activates NOS2.
TNF activates TNFRSF1A.
TNFRSF1A indirectly activates NOS2.
The complex of TLR6 + TLR2 activates MYD88.
MYD88 activates IRAK1/IRAK4.
MYD88 indirectly activates NOS2.
IRAK1/IRAK4 activates TRAF6.
TRAF6 indirectly activates MAP2K4 and IKBKG/CHUK/IKBKB.
TRAF6 indirectly activates MAPK1/MAPK3 and MAPK14 group (MAPK14, MAPK13, MAPK12, MAPK11) by phosphorylation.
MAP2K4 activates MAPK8/MAPK9/MAPK10 by phosphorylation.
MAPK8/MAPK9/MAPK10 activates FOS/JUN by phosphorylation.
FOS/JUN induces expression of IFNB1, CCL5, 107519955 [CCL2], TNF, IL12A/IL12B, IL6, CXCL8/107515317 [IL8] and 107499047 [CCL3] group (107499047 [CCL3], 107503310 [CCL3], 107506475 [CCL3], 107506480 [CCL3], 107506481 [CCL3], 107508345 [CCL3], 107508346 [CCL3]).
MAPK14 group activates FOS/JUN.
MAPK14 group indirectly activates PPP2R1A group (PPP2R1A, PPP2R1B, PPP2R2B, PPP2R2A, PPP2R2C, PPP2CB, PPP2CA).
PPP2R1A group inhibits IRAK1/IRAK4 by dephosphorylation.
MAPK1/MAPK3 activates FOS/JUN.
IKBKG/CHUK/IKBKB phosphorylates NFKBIA.
NFKBIA dissociates from NFKB1/RELA.
NFKB1/RELA activates PPP2R1A group.
NFKB1/RELA induces expression of IL1B.
TLR9 activates MYD88.
CALR inhibits C1QB/107513061 [C1QA].
IL10 indirectly inhibits NOS2.
TGFB1/TGFB2/TGFB3 indirectly inhibits NOS2.
ACE/107502259 [ACE] inhibits KNG1.
KNG1 activates BDKRB2.
BDKRB2 activates GNAQ group (GNAQ, GNA11, GNA14, GNA15).
GNAQ group indirectly activates PLCB3 group (PLCB3, PLCB1, PLCB2, PLCB4).
GNAI2 group (GNAI2, GNAI3, GNAI1, GNAO1) indirectly activates PLCB3 group.
GNAS/GNAL/107500068 [GNAS] indirectly activates ADCY1.
PIK3R1 group (PIK3R1, PIK3R2, PIK3CB, PIK3CA, PIK3CD, 107517899 [PIK3R1_2_3]) activates AKT1/AKT3/AKT2 via Phosphatidylinositol-3,4,5-trisphosphate.
FASLG activates FAS.
FAS activates FADD.
FADD activates CASP8.
FADD binds CFLAR.
CFLAR inhibits CASP8.
TNFRSF1A indirectly activates FADD.
The complex of TGFBR1 + TGFBR2 activates SMAD2 by phosphorylation.
SMAD2 induces expression of SERPINE1.
FAS indirectly activates CASP8.
CASP8 indirectly activates NFKBIA.
NFKB1/RELA induces expression of IL2.
The complex of 107516945 [TRBV] + CD3D group (CD3D, CD3E, CD3G, CD247) indirectly activates CASP8.

Genes
PIK3CB (107513958): phosphatidylinositol 4,5-bisphosphate 3-kinase catalytic subunit beta isoform isoform X1 [K00922; EC 2.7.1.153]
PIK3CA (107517828): phosphatidylinositol 4,5-bisphosphate 3-kinase catalytic subunit alpha isoform [K00922; EC 2.7.1.153]
PIK3CD (107520152): phosphatidylinositol 4,5-bisphosphate 3-kinase catalytic subunit delta isoform isoform X1 [K00922; EC 2.7.1.153]
ACE (107501813): angiotensin-converting enzyme isoform X1 [K01283; EC 3.4.15.1]
107502259: angiotensin-converting enzyme-like [K01283; EC 3.4.15.1]
FADD (107503382): FAS-associated death domain protein [K02373]
NFKB1 (107517900): nuclear factor NF-kappa-B p105 subunit isoform X1 [K02580]
PIK3R1 (107498704): phosphatidylinositol 3-kinase regulatory subunit alpha isoform X1 [K02649]
107517899: phosphoinositide-3-kinase regulatory subunit alpha/beta/delta [K02649]
PIK3R2 (107521668): phosphatidylinositol 3-kinase regulatory subunit beta isoform X1 [K02649]
TNF (107498497): tumor necrosis factor [K03156]
TNFRSF1A (107519788): tumor necrosis factor receptor superfamily member 1A isoform X1 [K03158]
TRAF6 (107499247): TNF receptor-associated factor 6 [K03175; EC 2.3.2.27]
PPP2R1A (107500417): serine/threonine-protein phosphatase 2A 65 kDa regulatory subunit A alpha isoform [K03456]
PPP2R1B (107521184): serine/threonine-protein phosphatase 2A 65 kDa regulatory subunit A beta isoform isoform X1 [K03456]
KNG1 (107505885): kininogen-1 isoform X1 [K03898]
BDKRB2 (107518325): B2 bradykinin receptor [K03916]
SERPINE1 (107511771): plasminogen activator inhibitor 1 [K03982]
107513061: complement C1q subcomponent subunit A [K03986]
C1QB (107513063): complement C1q subcomponent subunit B [K03987]
C3 (107511212): complement C3 [K03990]
PPP2R2B (107500870): serine/threonine-protein phosphatase 2A 55 kDa regulatory subunit B beta isoform isoform X1 [K04354]
PPP2R2A (107515450): serine/threonine-protein phosphatase 2A 55 kDa regulatory subunit B alpha isoform isoform X1 [K04354]
PPP2R2C (107519027): protein phosphatase 2, regulatory subunit B, gamma isoform X1 [K04354]
MAPK1 (107497830): mitogen-activated protein kinase 1 [K04371; EC 2.7.11.24]
MAPK3 (107515836): mitogen-activated protein kinase 3 isoform X1 [K04371; EC 2.7.11.24]
FOS (107498912): proto-oncogene c-Fos [K04379]
PPP2CB (107505807): serine/threonine-protein phosphatase 2A catalytic subunit beta isoform [K04382; EC 3.1.3.16]
PPP2CA (107506800): serine/threonine-protein phosphatase 2A catalytic subunit alpha isoform [K04382; EC 3.1.3.16]
TGFBR2 (107508791): TGF-beta receptor type-2 [K04388; EC 2.7.11.30]
FASLG (107512052): tumor necrosis factor ligand superfamily member 6 [K04389]
FAS (107502212): tumor necrosis factor receptor superfamily member 6 isoform X1 [K04390]
CASP8 (107503155): caspase-8 isoform X1 [K04398; EC 3.4.22.61]
MAP2K4 (107517401): dual specificity mitogen-activated protein kinase kinase 4 isoform X1 [K04430; EC 2.7.12.2]
MAPK8 (107509910): mitogen-activated protein kinase 8 isoform X1 [K04440; EC 2.7.11.24]
MAPK9 (107512328): mitogen-activated protein kinase 9 isoform X1 [K04440; EC 2.7.11.24]
MAPK10 (107515392): mitogen-activated protein kinase 10 isoform X1 [K04440; EC 2.7.11.24]
MAPK14 (107497883): mitogen-activated protein kinase 14 isoform X1 [K04441; EC 2.7.11.24]
MAPK13 (107497895): mitogen-activated protein kinase 13 [K04441; EC 2.7.11.24]
MAPK12 (107500264): mitogen-activated protein kinase 12 isoform X1 [K04441; EC 2.7.11.24]
MAPK11 (107500274): mitogen-activated protein kinase 11 isoform X4 [K04441; EC 2.7.11.24]
JUN (107518352): transcription factor AP-1 [K04448]
AKT1 (107498395): RAC-alpha serine/threonine-protein kinase [K04456; EC 2.7.11.1]
AKT3 (107513978): RAC-gamma serine/threonine-protein kinase isoform X1 [K04456; EC 2.7.11.1]
AKT2 (107521783): RAC-beta serine/threonine-protein kinase isoform X1 [K04456; EC 2.7.11.1]
CHUK (107499756): inhibitor of nuclear factor kappa-B kinase subunit alpha isoform X1 [K04467; EC 2.7.11.10]
SMAD2 (107512663): mothers against decapentaplegic homolog 2 isoform X1 [K04500]
IL1B (107514900): interleukin-1 beta isoform X1 [K04519]
GNAO1 (107499654): guanine nucleotide-binding protein G(o) subunit alpha isoform X2 [K04534]
GNAI2 (107513376): guanine nucleotide-binding protein G(i) subunit alpha-2 [K04630]
GNAI3 (107516134): guanine nucleotide-binding protein G(i) subunit alpha [K04630]
GNAI1 (107518173): guanine nucleotide-binding protein G(i) subunit alpha-1 [K04630]
GNAS (107500067): guanine nucleotide-binding protein G(s) subunit alpha isoform X1 [K04632]
107500068: neuroendocrine secretory protein 55-like [K04632]
GNAL (107497716): guanine nucleotide-binding protein G(olf) subunit alpha isoform X1 [K04633]
GNAQ (107517194): guanine nucleotide-binding protein G(q) subunit alpha [K04634]
GNA11 (107520124): guanine nucleotide-binding protein subunit alpha-11 [K04635]
GNA14 (107517193): guanine nucleotide-binding protein subunit alpha-14 isoform X1 [K04636]
GNA15 (107520107): guanine nucleotide-binding protein subunit alpha-15 isoform X1 [K04637]
TGFBR1 (107500589): TGF-beta receptor type-1 isoform X1 [K04674; EC 2.7.11.30]
IFNG (107512682): interferon gamma isoform X2 [K04687]
CFLAR (107503157): CASP8 and FADD-like apoptosis regulator isoform X1 [K04724]
MYD88 (107499600): myeloid differentiation primary response protein MyD88 [K04729]
IRAK1 (107517734): interleukin-1 receptor-associated kinase 1 [K04730; EC 2.7.11.1]
IRAK4 (107511752): interleukin-1 receptor-associated kinase 4 [K04733; EC 2.7.11.1]
NFKBIA (107514416): NF-kappa-B inhibitor alpha [K04734]
RELA (107497522): transcription factor p65 [K04735]
IFNGR1 (107521298): interferon gamma receptor 1 isoform X1 [K05132]
IFNGR2 (107519538): interferon gamma receptor 2 [K05133]
IL6 (107518120): interleukin-6 isoform X2 [K05405]
IL12A (107512954): interleukin-12 subunit alpha [K05406]
107499047: C-C motif chemokine 3 [K05408]
107503310: C-C motif chemokine 3-like [K05408]
107506475: C-C motif chemokine 3-like [K05408]
107506480: C-C motif chemokine 3-like [K05408]
107506481: C-C motif chemokine 3-like [K05408]
107508345: C-C motif chemokine 3-like [K05408]
107508346: C-C motif chemokine 3-like [K05408]
IFNB1 (107518589): interferon beta [K05415]
IL12B (107521891): interleukin-12 subunit beta [K05425]
IL2 (107505383): interleukin-2 isoform X1 [K05429]
IL10 (107502233): interleukin-10 [K05443]
TICAM1 (107510780): TIR domain-containing adapter molecule 1 [K05842]
PLCB3 (107497081): 1-phosphatidylinositol 4,5-bisphosphate phosphodiesterase beta-3 [K05858; EC 3.1.4.11]
PLCB1 (107506114): 1-phosphatidylinositol 4,5-bisphosphate phosphodiesterase beta-1 isoform X1 [K05858; EC 3.1.4.11]
PLCB2 (107514464): 1-phosphatidylinositol 4,5-bisphosphate phosphodiesterase beta-2 isoform X1 [K05858; EC 3.1.4.11]
PLCB4 (107519930): 1-phosphatidylinositol 4,5-bisphosphate phosphodiesterase beta-4 isoform X1 [K05858; EC 3.1.4.11]
CD3D (107516062): T-cell surface glycoprotein CD3 delta chain [K06450]
CD3E (107516045): T-cell surface glycoprotein CD3 epsilon chain [K06451]
CD3G (107516027): T-cell surface glycoprotein CD3 gamma chain isoform X1 [K06452]
CD247 (107512743): T-cell surface glycoprotein CD3 zeta chain isoform X1 [K06453]
IKBKB (107501353): inhibitor of nuclear factor kappa-B kinase subunit beta isoform X1 [K07209; EC 2.7.11.10]
IKBKG (107499585): NF-kappa-B essential modulator isoform X1 [K07210]
ADCY1 (107512406): adenylate cyclase type 1 isoform X1 [K08041; EC 4.6.1.1]
CALR (107519440): calreticulin [K08057]
107515317: C-X-C motif chemokine 15-like [K10030]
CXCL8 (107515319): interleukin-8 [K10030]
TLR2 (107510758): toll-like receptor 2 isoform X1 [K10159]
TLR4 (107514466): toll-like receptor 4 isoform X1 [K10160]
TLR9 (107504177): LOW QUALITY PROTEIN: toll-like receptor 9 [K10161]
TLR6 (107508722): toll-like receptor 6 [K10169]
107516945: uncharacterized protein LOC107516945 [K10785]
CCL5 (107499426): C-C motif chemokine 5 [K12499]
NOS2 (107497410): nitric oxide synthase, inducible isoform X1 [K13241; EC 1.14.13.39]
TGFB1 (107505490): transforming growth factor beta-1 proprotein isoform X1 [K13375]
TGFB2 (107520844): transforming growth factor beta-2 proprotein isoform X1 [K13376]
TGFB3 (107498899): transforming growth factor beta-3 proprotein [K13377]
107519955: C-C motif chemokine 2 [K14624]
